# Sulfur metabolism - Lutibacter profundi
KEGG pathway lut00920
Organism: Lutibacter profundi (Prokaryotes > Bacteria > Bacteroidota > Lutibacter)
Projected from a reference pathway through KEGG orthologs, so not all of it need apply to this organism.
Class: Metabolism > Energy metabolism

## Assimilatory sulfate reduction, sulfate => H2S (module M00176, partly present)
Step 1: Sulfate <=> Adenylyl sulfate. ATP + Sulfate <=> Diphosphate + Adenylyl sulfate (R00529, EC 2.7.7.4). Catalysed by sulfate adenylyltransferase subunit 1: Lupro_06355; sulfate adenylyltransferase subunit 2: Lupro_06360.
Step 2: Adenylyl sulfate => 3'-Phosphoadenylyl sulfate. Reaction R00509. No gene is listed for this step.
Step 3: 3'-Phosphoadenylyl sulfate => Sulfite. Thioredoxin + 3'-Phosphoadenylyl sulfate <=> Thioredoxin disulfide + Sulfite + Adenosine 3',5'-bisphosphate (R02021, EC 1.8.4.8). Catalysed by phosphoadenosine phosphosulfate reductase: Lupro_06365.
Step 4: Sulfite <=> Hydrogen sulfide. Hydrogen sulfide + 6 Oxidized ferredoxin + 3 H2O <=> Sulfite + 6 Reduced ferredoxin + 6 H+ (R00859, EC 1.8.7.1). Catalysed by sulfite reductase (ferredoxin): Lupro_06350.

## Further reactions
- L-Serine => O-Acetyl-L-serine. L-Serine + Acetyl-CoA <=> O-Acetyl-L-serine + CoA (R00586, EC 2.3.1.30). Catalysed by serine O-acetyltransferase: Lupro_10815.
- 3'-Phosphoadenylyl sulfate => Adenylyl sulfate. 3'-Phosphoadenylyl sulfate + H2O <=> Adenylyl sulfate + Orthophosphate (R00508, EC 3.1.3.7). Catalysed by bifunctional oligoribonuclease and PAP phosphatase NrnA: Lupro_00570.
- O-Succinyl-L-homoserine + Hydrogen sulfide => Succinate + L-Homocysteine. O-Succinyl-L-homoserine + Hydrogen sulfide <=> L-Homocysteine + Succinate (R01288, EC 2.5.1.-). Catalysed by O-succinylhomoserine sulfhydrylase: Lupro_06375.
- Hydrogen sulfide => Polysulfide. n Hydrogen sulfide + n Quinone <=> Polysulfide + n Hydroquinone (R10152, EC 1.8.5.4). Catalysed by sulfide:quinone oxidoreductase: Lupro_00070, Lupro_06805, Lupro_10520, Lupro_10530.
- Thiosulfate => Sulfite. Thiosulfate + Cyanide ion <=> Sulfite + Thiocyanate (R01931, EC 2.8.1.1). Catalysed by thiosulfate sulfurtransferase: Lupro_06865.
- Thiosulfate <=> Hydrogen sulfide + Sulfite. Thiosulfate + Menaquinol <=> Sulfite + Hydrogen sulfide + Menaquinone (R10149, EC 1.8.5.5). Catalysed by thiosulfate reductase / polysulfide reductase chain A: Lupro_00130.
